Organism: Lactuca sativa
Source: LettuceCyc enzyme list, placed on PMN pathways by enzyme name (computationally predicted pathway/genome database)

Reaction steps:
1. CMP-3-deoxy-β-D-manno-octulosonate + lipid IVA (E. coli) => α-Kdo-(2→6)-lipid IVA (E. coli) + CMP + H+ (EC 2.4.99.12)
   enzyme: 3-deoxy-D-manno-octulosonic acid transferase, encoded by LSAT_1_V5_GN_1_50640
2. CMP-3-deoxy-β-D-manno-octulosonate + α-Kdo-(2→6)-lipid IVA (E. coli) => α-Kdo-(2->4)-α-Kdo-(2->6)-lipid IVA (E. coli) + CMP + H+ (EC 2.4.99.13)
   enzyme: KDO transferase, encoded by LSAT_1_V5_GN_1_50640

Genes (1): LSAT_1_V5_GN_1_50640

The pathway described above is: Kdo transfer to lipid IVA I

Identifier: KDOSYN-PWY
Pathway class: Kdo Transfer to Lipid IVA
Linked pathways: lipid A disaccharide (E. coli) -> lipid IVA biosynthesis; α-Kdo-(2->4)-α-Kdo-(2->6)-lipid IVA (E. coli) -> (Kdo)2-lipid A biosynthesis (E. coli); CMP-3-deoxy-β-D-manno-octulosonate -> CMP-3-deoxy-D-manno-octulosonate biosynthesis; lipid IVA (E. coli) -> lipid IVA biosynthesis
Evidence in the reference record: experimental
